Organism: Sphingomonas taxi. Proteins placed by automatic annotation (unreviewed entries).

Member: tRNA (guanine(46)-N(7))-methyltransferase (EC 2.1.1.33). Genes: trmB (MC45_09470, A0A097EG72)
  guanosine(46) in tRNA + S-adenosyl-L-methionine = N(7)-methylguanosine(46) in tRNA + S-adenosyl-L-homocysteine [RHEA:42708]

Pathway: N(7)-methylguanine-tRNA biosynthesis (trna modification) in Sphingomonas taxi.
